A KEGG organism pathway
Organism: Franconibacter pulveris (Prokaryotes > Bacteria > Enterobacteria > Franconibacter)
The steps and any description are KEGG's general ones. This genome's genes are matched to them by orthology.

Reaction sequence 1 (genes listed for only part of it):
1. Sulfur-carrier protein => Adenylyl-[sulfur-carrier protein]. Sulfur-carrier protein + ATP <=> Adenylyl-[sulfur-carrier protein] + Diphosphate (R07459, EC 2.7.7.73). Catalysed by sulfur carrier protein ThiS adenylyltransferase: ACBV55_01185.
2. Adenylyl-[sulfur-carrier protein] => Thiocarboxy-[sulfur-carrier protein]. [Enzyme]-S-sulfanylcysteine + Adenylyl-[sulfur-carrier protein] + Reduced acceptor <=> AMP + Thiocarboxy-[sulfur-carrier protein] + [Enzyme]-cysteine + Acceptor (R07461, EC 2.8.1.4). Catalysed by tRNA uracil 4-sulfurtransferase: thiI (ACBV55_05030).
3. New starting compound: L-Tyrosine => Iminoglycine. L-Tyrosine + S-Adenosyl-L-methionine + Reduced acceptor <=> Iminoglycine + 4-Cresol + 5'-Deoxyadenosine + L-Methionine + Acceptor (R10246, EC 4.1.99.19). Catalysed by 2-iminoacetate synthase: thiH (ACBV55_01170).
4. 1-Deoxy-D-xylulose 5-phosphate + Iminoglycine + Thiocarboxy-[sulfur-carrier protein] => 2-[(2R,5Z)-2-Carboxy-4-methylthiazol-5(2H)-ylidene]ethyl phosphate. 1-Deoxy-D-xylulose 5-phosphate + Iminoglycine + Thiocarboxy-[sulfur-carrier protein] <=> 2-[(2R,5Z)-2-Carboxy-4-methylthiazol-5(2H)-ylidene]ethyl phosphate + Sulfur-carrier protein + 2 H2O (R10247, EC 2.8.1.10). Catalysed by thiazole synthase: thiG (ACBV55_01175).
5. 2-[(2R,5Z)-2-Carboxy-4-methylthiazol-5(2H)-ylidene]ethyl phosphate => 2-(2-Carboxy-4-methylthiazol-5-yl)ethyl phosphate. Reaction R09977. No gene is listed for this step.
6. New starting compound: Aminoimidazole ribotide => 4-Amino-2-methyl-5-(phosphooxymethyl)pyrimidine. Aminoimidazole ribotide + S-Adenosyl-L-methionine <=> 4-Amino-2-methyl-5-(phosphooxymethyl)pyrimidine + 5'-Deoxyadenosine + L-Methionine + Formate + CO (R03472, EC 4.1.99.17). Catalysed by phosphomethylpyrimidine synthase: thiC (ACBV55_01195).
7. 4-Amino-2-methyl-5-(phosphooxymethyl)pyrimidine => 4-Amino-5-hydroxymethyl-2-methylpyrimidine diphosphate. ATP + 4-Amino-2-methyl-5-(phosphooxymethyl)pyrimidine <=> ADP + 4-Amino-5-hydroxymethyl-2-methylpyrimidine diphosphate (R04509, EC 2.7.4.7). Catalysed by hydroxymethylpyrimidine/phosphomethylpyrimidine kinase: thiD (ACBV55_15300).
8. 4-Amino-5-hydroxymethyl-2-methylpyrimidine diphosphate + 2-(2-Carboxy-4-methylthiazol-5-yl)ethyl phosphate => Thiamin monophosphate. 4-Amino-5-hydroxymethyl-2-methylpyrimidine diphosphate + 2-(2-Carboxy-4-methylthiazol-5-yl)ethyl phosphate <=> Thiamin monophosphate + Diphosphate + CO2 (R10712, EC 2.5.1.3). Catalysed by thiamine-phosphate pyrophosphorylase: thiE (ACBV55_01190).
9. Thiamin monophosphate => Thiamin diphosphate. ATP + Thiamin monophosphate <=> ADP + Thiamin diphosphate (R00617, EC 2.7.4.16). Catalysed by thiamine-monophosphate kinase: thiL (ACBV55_05000).

Reaction sequence 2:
1. 5-(2-Hydroxyethyl)-4-methylthiazole => 4-Methyl-5-(2-phosphooxyethyl)thiazole. ATP + 5-(2-Hydroxyethyl)-4-methylthiazole <=> ADP + 4-Methyl-5-(2-phosphooxyethyl)thiazole (R04448, EC 2.7.1.50). Catalysed by hydroxyethylthiazole kinase: thiM (ACBV55_15305).
2. New starting compound: 4-Amino-5-hydroxymethyl-2-methylpyrimidine => 4-Amino-2-methyl-5-(phosphooxymethyl)pyrimidine. ATP + 4-Amino-5-hydroxymethyl-2-methylpyrimidine <=> ADP + 4-Amino-2-methyl-5-(phosphooxymethyl)pyrimidine (R03471, EC 2.7.1.49). Catalysed by hydroxymethylpyrimidine/phosphomethylpyrimidine kinase: thiD.
3. 4-Amino-2-methyl-5-(phosphooxymethyl)pyrimidine => 4-Amino-5-hydroxymethyl-2-methylpyrimidine diphosphate. Reaction R04509 (thiD), as in step 7 of reaction sequence 1.
4. 4-Amino-5-hydroxymethyl-2-methylpyrimidine diphosphate + 4-Methyl-5-(2-phosphooxyethyl)thiazole => Thiamin monophosphate. 4-Amino-5-hydroxymethyl-2-methylpyrimidine diphosphate + 4-Methyl-5-(2-phosphooxyethyl)thiazole <=> Diphosphate + Thiamin monophosphate (R03223, EC 2.5.1.3). Catalysed by thiamine-phosphate pyrophosphorylase: thiE.

Further reactions:
  Thiamin monophosphate => Thiamine. Thiamin monophosphate + H2O <=> Thiamine + Orthophosphate (R02135, EC 3.1.3.100). Catalysed by ribosome biogenesis GTPase / thiamine phosphate phosphatase: rsgA (ACBV55_01920).
  Thiamin diphosphate => Thiamin monophosphate. Thiamin diphosphate + H2O <=> Thiamin monophosphate + Orthophosphate (R00615, EC 3.6.1.-). Catalysed by ribosome biogenesis GTPase / thiamine phosphate phosphatase: rsgA.
  Thiamin diphosphate => Thiamin triphosphate. Thiamin diphosphate + ADP <=> Thiamin triphosphate + AMP (R11319, EC 2.7.4.3). Catalysed by adenylate kinase: adk (ACBV55_05445).
  Thiamine => Thiamin monophosphate. ATP + Thiamine <=> ADP + Thiamin monophosphate (R02134, EC 2.7.1.89). Catalysed by thiamine kinase: thiK (ACBV55_08035).
  D-Glyceraldehyde 3-phosphate + Pyruvate => 1-Deoxy-D-xylulose 5-phosphate. Pyruvate + D-Glyceraldehyde 3-phosphate <=> 1-Deoxy-D-xylulose 5-phosphate + CO2 (R05636, EC 2.2.1.7). Catalysed by 1-deoxy-D-xylulose-5-phosphate synthase: dxs (ACBV55_05015).
  [Enzyme]-cysteine + L-Cysteine => [Enzyme]-S-sulfanylcysteine. [Enzyme]-cysteine + L-Cysteine <=> [Enzyme]-S-sulfanylcysteine + L-Alanine (R07460, EC 2.8.1.7). Catalysed by cysteine desulfurase: iscS (ACBV55_17240).

Name of this pathway: Thiamine metabolism - Franconibacter pulveris
KEGG pathway fpul00730
Class: Metabolism > Metabolism of cofactors and vitamins

Modules complete in this genome:
  Thiamine biosynthesis, prokaryotes, AIR (+ DXP/tyrosine) => TMP/TPP (M00127)
  Thiamine salvage pathway, HMP/HET => TMP (M00899)
